Organism: Equus caballus

Receptors in cell-cell communication lists:
1. LOC100054321: listed by ConnectomeDB2025; inferred from the human pair; PMID 29467366
2. NRP1: listed by ConnectomeDB2025; inferred from the human pair; PMID 23913274
3. PLXNB1: listed by ConnectomeDB2025; inferred from the human pair; PMID 20043131, 29981480, 31236543
4. PLXNB2: listed by ConnectomeDB2025; inferred from the human pair; PMID 20043131, 22442441, 29981480
5. PLXNB3: listed by ConnectomeDB2025; inferred from the human pair; PMID 20043131
6. PLXND1: listed by ConnectomeDB2025; inferred from the human pair; PMID 17318185, 22442441

Ligand: SEMA4A